One subsystem of Path2Models BMID000000141373, a genome-scale metabolic model of Encephalitozoon cuniculi (strain GB-M1): 6 reactions and 3 genes.
The model assigns no subsystems; reactions are grouped by the KEGG pathway of their KEGG reaction, so a group may be only a fragment of its pathway. Arrows are two-way because the pipeline did not curate directions.

- H(+) + NADH(2-) + folate <-> dihydrofolate(2-) + NAD(+) in the intracellular. dihydrofolate:NAD+ oxidoreductase (EC 1.5.1.3), encoded by ECU01_0170 or ECU01_1450 or ECU08_0080. KEGG R02235.
- H(+) + NADH(2-) + dihydrofolate(2-) <-> (6S)-5,6,7,8-tetrahydrofolate + NAD(+) in the intracellular. 5,6,7,8-tetrahydrofolate:NAD+ oxidoreductase (EC 1.5.1.3), encoded by ECU01_0170 or ECU01_1450 or ECU08_0080. KEGG R00936.
- 2 H(+) + 2 NADH(2-) + folate <-> (6S)-5,6,7,8-tetrahydrofolate + 2 NAD(+) in the intracellular. 5,6,7,8-tetrahydrofolate:NAD+ oxidoreductase (EC 1.5.1.3), encoded by ECU01_0170 or ECU01_1450 or ECU08_0080. KEGG R00937.
- H(+) + dihydrofolate(2-) + NADPH <-> NADP(+) + (6S)-5,6,7,8-tetrahydrofolate in the intracellular. 5,6,7,8-tetrahydrofolate:NADP+ oxidoreductase (EC 1.5.1.3), encoded by ECU01_0170 or ECU01_1450 or ECU08_0080. KEGG R00939.
- H(+) + NADPH + folate <-> dihydrofolate(2-) + NADP(+) in the intracellular. dihydrofolate:NADP+ oxidoreductase (EC 1.5.1.3), encoded by ECU01_0170 or ECU01_1450 or ECU08_0080. KEGG R02236.
- 2 H(+) + 2 NADPH + folate <-> 2 NADP(+) + (6S)-5,6,7,8-tetrahydrofolate in the intracellular. 5,6,7,8-tetrahydrofolate:NADP+ oxidoreductase (EC 1.5.1.3), encoded by ECU01_0170 or ECU01_1450 or ECU08_0080. KEGG R00940.

Genes: ECU01_0170, ECU01_1450, ECU08_0080

Subsystem: Folate biosynthesis